A KEGG organism pathway
Organism: Geothrix oryzae (Prokaryotes > Bacteria > Acidobacteriota > Geothrix)
Genes are placed on KEGG's reference pathway by orthology. The organism may not use every step.
Only part of this genome's gene assignments is listed here.

Reaction sequence 1:
Step 1: Pyruvate => (S)-2-Acetolactate. (S)-2-Acetolactate + CO2 <=> 2 Pyruvate (R00226, EC 2.2.1.6). Catalysed by acetolactate synthase I/II/III large subunit: GETHOR_18380; acetolactate synthase I/III small subunit: ilvH (GETHOR_18370).
Step 2: (S)-2-Acetolactate <=> 3-Hydroxy-3-methyl-2-oxobutanoic acid (R05071, EC 1.1.1.86). Catalysed by ketol-acid reductoisomerase: ilvC (GETHOR_18360).
Step 3: 3-Hydroxy-3-methyl-2-oxobutanoic acid <=> (R)-2,3-Dihydroxy-3-methylbutanoate. (R)-2,3-Dihydroxy-3-methylbutanoate + NADP+ <=> 3-Hydroxy-3-methyl-2-oxobutanoic acid + NADPH + H+ (R04440, EC 1.1.1.86). Catalysed by ketol-acid reductoisomerase: ilvC.
- Alternative to steps 2-3: (S)-2-Acetolactate => (R)-2,3-Dihydroxy-3-methylbutanoate. (R)-2,3-Dihydroxy-3-methylbutanoate + NADP+ <=> (S)-2-Acetolactate + NADPH + H+ (R04439, EC 1.1.1.86). Catalysed by ketol-acid reductoisomerase: ilvC.
Step 4: (R)-2,3-Dihydroxy-3-methylbutanoate => 3-Methyl-2-oxobutanoic acid. (R)-2,3-Dihydroxy-3-methylbutanoate <=> 3-Methyl-2-oxobutanoic acid + H2O (R04441, EC 4.2.1.9). Catalysed by dihydroxy-acid dehydratase: ilvD (GETHOR_18390).
Step 5: 3-Methyl-2-oxobutanoic acid => L-Valine. L-Valine + 2-Oxoglutarate <=> 3-Methyl-2-oxobutanoic acid + L-Glutamate (R01214, EC 2.6.1.42). Catalysed by branched-chain amino acid aminotransferase: ilvE (GETHOR_04680).
Step 6: New starting compound: 2-Oxobutanoate => (S)-2-Aceto-2-hydroxybutanoate. Pyruvate + 2-Oxobutanoate <=> (S)-2-Aceto-2-hydroxybutanoate + CO2 (R08648, EC 2.2.1.6). Catalysed by acetolactate synthase I/II/III large subunit: GETHOR_18380; acetolactate synthase I/III small subunit: ilvH.
Step 7: (S)-2-Aceto-2-hydroxybutanoate <=> (R)-3-Hydroxy-3-methyl-2-oxopentanoate (R05069, EC 1.1.1.86). Catalysed by ketol-acid reductoisomerase: ilvC.
Step 8: (R)-3-Hydroxy-3-methyl-2-oxopentanoate <=> (R)-2,3-Dihydroxy-3-methylpentanoate. (R)-2,3-Dihydroxy-3-methylpentanoate + NADP+ <=> (R)-3-Hydroxy-3-methyl-2-oxopentanoate + NADPH + H+ (R05068, EC 1.1.1.86). Catalysed by ketol-acid reductoisomerase: ilvC.
Step 9: (R)-2,3-Dihydroxy-3-methylpentanoate => (S)-3-Methyl-2-oxopentanoic acid. (R)-2,3-Dihydroxy-3-methylpentanoate <=> (S)-3-Methyl-2-oxopentanoic acid + H2O (R05070, EC 4.2.1.9). Catalysed by dihydroxy-acid dehydratase: ilvD.
Step 10: (S)-3-Methyl-2-oxopentanoic acid => L-Isoleucine. L-Isoleucine + 2-Oxoglutarate <=> (S)-3-Methyl-2-oxopentanoic acid + L-Glutamate (R02199, EC 2.6.1.42). Catalysed by branched-chain amino acid aminotransferase: ilvE.

Reaction sequence 2:
Step 1: 3-Methyl-2-oxobutanoic acid + Acetyl-CoA => alpha-Isopropylmalate. alpha-Isopropylmalate + CoA <=> Acetyl-CoA + 3-Methyl-2-oxobutanoic acid + H2O (R01213, EC 2.3.3.13). Catalysed by 2-isopropylmalate synthase: leuA (GETHOR_18430).
Step 2: alpha-Isopropylmalate <=> (2R,3S)-3-Isopropylmalate. alpha-Isopropylmalate <=> 2-Isopropylmaleate + H2O (R03968, EC 4.2.1.33). Catalysed by 3-isopropylmalate/(R)-2-methylmalate dehydratase large subunit: GETHOR_11630, leuC (GETHOR_18450); 3-isopropylmalate/(R)-2-methylmalate dehydratase small subunit: GETHOR_11640, leuD (GETHOR_18460). Then: (2R,3S)-3-Isopropylmalate <=> 2-Isopropylmaleate + H2O (R04001, EC 4.2.1.33). Catalysed by 3-isopropylmalate/(R)-2-methylmalate dehydratase large subunit: GETHOR_11630, leuC; 3-isopropylmalate/(R)-2-methylmalate dehydratase small subunit: GETHOR_11640, leuD.
Step 3: (2R,3S)-3-Isopropylmalate => 4-Methyl-2-oxopentanoate. (2R,3S)-3-Isopropylmalate + NAD+ <=> (2S)-2-Isopropyl-3-oxosuccinate + NADH + H+ (R04426, EC 1.1.1.85). Catalysed by 3-isopropylmalate dehydrogenase: leuB_1 (GETHOR_11070), leuB_2 (GETHOR_18410). Then: 4-Methyl-2-oxopentanoate + CO2 <=> (2S)-2-Isopropyl-3-oxosuccinate (R01652). Non-enzymatic.

Reaction sequence 3 (genes listed for only part of it):
Step 1: Pyruvate => (R)-2-Methylmalate. Reaction R07399.
Step 2: (R)-2-Methylmalate => 2-Methylmaleate. (R)-2-Methylmalate <=> 2-Methylmaleate + H2O (R03896, EC 4.2.1.35). Catalysed by 3-isopropylmalate/(R)-2-methylmalate dehydratase large subunit: GETHOR_11630, leuC; 3-isopropylmalate/(R)-2-methylmalate dehydratase small subunit: GETHOR_11640, leuD.
Step 3: 2-Methylmaleate => D-erythro-3-Methylmalate. 2-Methylmaleate + H2O <=> D-erythro-3-Methylmalate (R03898, EC 4.2.1.35). Catalysed by 3-isopropylmalate/(R)-2-methylmalate dehydratase large subunit: GETHOR_11630, leuC; 3-isopropylmalate/(R)-2-methylmalate dehydratase small subunit: GETHOR_11640, leuD.
Step 4: D-erythro-3-Methylmalate => 2-Oxobutanoate. 2-Oxobutanoate + CO2 + NADH + H+ <=> D-erythro-3-Methylmalate + NAD+ (R00994, EC 1.1.1.85). Catalysed by 3-isopropylmalate dehydrogenase: leuB_1, leuB_2.

Further reactions:
- 3-Methyl-2-oxobutanoic acid <=> L-Valine. L-Valine + Pyruvate <=> 3-Methyl-2-oxobutanoic acid + L-Alanine (R01215, EC 2.6.1.66). Catalysed by alanine-synthesizing transaminase: GETHOR_07440.
- L-Leucine <=> 4-Methyl-2-oxopentanoate. L-Leucine + 2-Oxoglutarate <=> 4-Methyl-2-oxopentanoate + L-Glutamate (R01090, EC 2.6.1.42). Catalysed by branched-chain amino acid aminotransferase: ilvE.

Name of this pathway: Valine, leucine and isoleucine biosynthesis - Geothrix oryzae
KEGG pathway gex00290
Class: Metabolism > Amino acid metabolism

Modules complete in this genome:
- Valine/isoleucine biosynthesis, pyruvate => valine / 2-oxobutanoate => isoleucine (M00019)
- Leucine biosynthesis, 2-oxoisovalerate => 2-oxoisocaproate (M00432)
